Organism: Drymodes brunneopygia. Proteins placed by automatic annotation (unreviewed entries).

Sub-pathway: (S)-malate from fumarate
Step 1 of 1: fumarate hydratase (EC 4.2.1.2). Genes: Fh (DRYBRU_R05165, A0A7L3KNT4)
  (S)-malate = fumarate + H2O [RHEA:12460]

Sub-pathway: succinate from succinyl-CoA (ligase route)
Step 1 of 1: succinate--CoA ligase (ADP-forming) (EC 6.2.1.5). Genes: Sucla2 (DRYBRU_R04614, A0A7L3KE07)
  succinate + ATP + CoA = succinyl-CoA + ADP + phosphate [RHEA:17661]
Step 1 of 1: succinate--CoA ligase (GDP-forming) (EC 6.2.1.4). Genes: Suclg2 (DRYBRU_R11232, A0A7L3KY34)
  GTP + succinate + CoA = succinyl-CoA + GDP + phosphate [RHEA:22120]

Pathway: tricarboxylic acid cycle (carbohydrate metabolism) in Drymodes brunneopygia.
